Organism: Antrihabitans stalactiti. Proteins placed by automatic annotation (unreviewed entries).

Sub-pathway: 5-phospho-alpha-D-ribose 1-diphosphate from D-ribose 5-phosphate (route I)
Step 1 of 1: ribose-phosphate diphosphokinase (EC 2.7.6.1). Genes: prs (FGL95_16540, A0A848KG46)
  D-ribose 5-phosphate + ATP = 5-phospho-alpha-D-ribose 1-diphosphate + AMP + H(+) [RHEA:15609]

Pathway: 5-phospho-alpha-D-ribose 1-diphosphate biosynthesis (metabolic intermediate biosynthesis) in Antrihabitans stalactiti.
